One subsystem of AGORA2 Lachnospiraceae nov ERR1022303, a genome-scale metabolic model of Lachnospiraceae nov ERR1022303, version 2.01: 14 reactions and 9 genes.
Reactions are grouped by the subsystem they have in other AGORA2 strains.

1. 1-deoxy-D-xylulose 5-phosphate synthase, EC 4.1.3.37
   Glyceraldehyde 3-phosphate + H+ + Pyruvate → CO2 + 1-deoxy-D-xylulose 5-phosphate  (cytoplasm)
   Genes: ERR1022303.contigs.RAST.CDS.2985

2. 1-deoxy-D-xylulose reductoisomerase, reversible, EC 1.1.1.267
   1-deoxy-D-xylulose 5-phosphate + H+ + NADPH ⇌ 2-C-methyl-D-erythritol 4-phosphate + NADP+  (cytoplasm)
   Genes: ERR1022303.contigs.RAST.CDS.1413

3. 2-C-methyl-D-erythritol 4-phosphate cytidylyltransferase, EC 2.7.7.60
   2-C-methyl-D-erythritol 4-phosphate + CTP + H+ → 4-(cytidine 5-diphospho)-2-C-methyl-D-erythritol + Diphosphate  (cytoplasm)
   Genes: ERR1022303.contigs.RAST.CDS.795 or ERR1022303.contigs.RAST.CDS.1485

4. 4-(cytidine 5-diphospho)-2-C-methyl-D-erythritol kinase, EC 2.7.1.148
   4-(cytidine 5-diphospho)-2-C-methyl-D-erythritol + ATP → 2-phospho-4-(cytidine 5-diphospho)-2-C-methyl-D-erythritol + ADP + H+  (cytoplasm)
   Genes: ERR1022303.contigs.RAST.CDS.1671

5. 2-C-methyl-D-erythritol 2,4-cyclodiphosphate synthase, EC 4.6.1.12
   2-phospho-4-(cytidine 5-diphospho)-2-C-methyl-D-erythritol → 2-C-methyl-D-erythritol 2,4-cyclodiphosphate + CMP  (cytoplasm)
   Genes: ERR1022303.contigs.RAST.CDS.80

6. 2C-methyl-D-erythritol 2,4 cyclodiphosphate dehydratase, EC 1.17.7.1
   2-C-methyl-D-erythritol 2,4-cyclodiphosphate + NADH → 1-hydroxy-2-methyl-2-(E)-butenyl 4-diphosphate + H2O + NAD+  (cytoplasm)
   Genes: ERR1022303.contigs.RAST.CDS.1415

7. 1-hydroxy-2-methyl-2-(E)-butenyl 4-diphosphate reductase (dmpp), EC 1.17.1.2
   1-hydroxy-2-methyl-2-(E)-butenyl 4-diphosphate + H+ + NADH → Dimethylallyl diphosphate + H2O + NAD+  (cytoplasm)
   Genes: ERR1022303.contigs.RAST.CDS.2027

8. 4-hydroxy-3-methylbut-2-enyl diphosphate reductase (NADP), reversible, EC 1.17.1.2
   1-hydroxy-2-methyl-2-(E)-butenyl 4-diphosphate + H+ + NADPH ⇌ Dimethylallyl diphosphate + H2O + NADP+  (cytoplasm)
   Genes: ERR1022303.contigs.RAST.CDS.2027

9. 1-hydroxy-2-methyl-2-(E)-butenyl 4-diphosphate reductase (ipdp), EC 1.17.1.2
   1-hydroxy-2-methyl-2-(E)-butenyl 4-diphosphate + H+ + NADH → H2O + Isopentenyl diphosphate + NAD+  (cytoplasm)
   Genes: ERR1022303.contigs.RAST.CDS.2027

10. geranylgeranyltranstransferase, EC 2.5.1.81
   2-trans,6-trans,10-trans-geranylgeranyl diphosphate(3-) + Isopentenyl diphosphate → all-trans-Pentaprenyl diphosphate + Diphosphate  (cytoplasm)
   Genes: ERR1022303.contigs.RAST.CDS.861

11. trans-pentaprenyltranstransferase, EC 2.5.1.90
   Isopentenyl diphosphate + all-trans-Pentaprenyl diphosphate → all-trans-Hexaprenyl diphosphate + Diphosphate  (cytoplasm)
   Genes: ERR1022303.contigs.RAST.CDS.861

12. trans-hexaprenyltranstransferase, EC 2.5.1.30
   all-trans-Hexaprenyl diphosphate + Isopentenyl diphosphate → all-trans-Heptaprenyl diphosphate + Diphosphate  (cytoplasm)
   Genes: unknown gene and ERR1022303.contigs.RAST.CDS.861

13. all-trans-Heptaprenyltransferase, EC 2.5.1.90
   all-trans-Heptaprenyl diphosphate + Isopentenyl diphosphate → all-trans-Octaprenyl diphosphate + Diphosphate  (cytoplasm)

14. isopentenyl-diphosphateNAD(P)+ oxidoreductase, EC 1.17.1.2
   1-hydroxy-2-methyl-2-(E)-butenyl 4-diphosphate + H+ + NADPH → H2O + Isopentenyl diphosphate + NADP+  (cytoplasm)
   Genes: ERR1022303.contigs.RAST.CDS.2027

Subsystem: Terpenoid backbone biosynthesis